Non-phosphorylated Entner-Doudoroff pathway in Desulfobulbus oralis HOT041ORNL

Genome GCF_002952055.1 (Thermodesulfobacteriota); 3 of 11 orthologous groups present.

- Gdh, Glucose 1-dehydrogenase (COG1063; EC 1.1.1.47): CAY53_RS02385 (WP_104935770.1, 351 aa), CAY53_RS05340 (WP_017865925.1, 333 aa)
- CutA, Glyceraldehyde dehydrogenase large chain (COG1529; EC 1.2.99.8): CAY53_RS03235 (WP_104935912.1, 746 aa), CAY53_RS03305 (WP_104935925.1, 908 aa)
- CutC, Glyceraldehyde dehydrogenase small chain (COG2080; EC 1.2.99.8): CAY53_RS03305 (WP_104935925.1, 908 aa)
Not found in this genome: Gld (COG2303), Gnl (COG3386), GntK (COG3265), GntF (COG1070), Gad (COG4948), CutB (COG1319), GckA (COG2379), GarK (COG1929)
